EMBL GEMs Mycobacterium kyorinense KUM060204T: Fatty Acid Metabolism
Organism: Mycobacterium kyorinense KUM060204T
10 reactions and 8 genes.
The model file names no subsystems; reactions are grouped by the subsystem or pathway that their identifiers have in BiGG, VMH, KEGG or MetaCyc, so a group may be only a fragment of its pathway.

1. Palmitoyl CoA desaturase  n C160CoA   n C161CoA (DESAT16), EC 1.14.19.1
   H+ + NADPH + O2 + Palmitoyl-CoA (n-C16:0CoA) => 2 H2O + Hexadecenoyl-CoA (n-C16:1CoA) + NADP+  (cytosol)
   Genes: WP_045384826.1

2. Stearoyl CoA desaturase  n C180CoA   n C181CoA (DESAT18), EC 1.14.19.1
   H+ + NADPH + O2 + Stearoyl-CoA (n-C18:0CoA) => 2 H2O + NADP+ + Octadecenoyl-CoA (n-C18:1CoA)  (cytosol)
   Genes: WP_045374389.1 or WP_045377799.1

3. FAO10
   ATP + 9 CoA + 7 FAD + 8 H2O + 8 NAD+ + Octadecenoate (n-C18:1) => 9 Acetyl-CoA + AMP + 7 FADH2 + 8 H+ + 8 NADH + Diphosphate  (cytosol)
   Genes: WP_045375888.1 and WP_045383930.1 and WP_045384305.1 and WP_045384308.1

4. FAO11
   ATP + 8 CoA + 6 FAD + 7 H2O + Hexadecenoate (n-C16:1) + 7 NAD+ => 8 Acetyl-CoA + AMP + 6 FADH2 + 7 H+ + 7 NADH + Diphosphate  (cytosol)
   Genes: WP_045375888.1 and WP_045383930.1 and WP_045384305.1 and WP_045384308.1

5. Fatty acid oxidation (n-C16:0) (FAO2)
   ATP + 8 CoA + 7 FAD + 7 H2O + Hexadecanoate (n-C16:0) + 7 NAD+ => 8 Acetyl-CoA + AMP + 7 FADH2 + 7 H+ + 7 NADH + Diphosphate  (cytosol)
   Genes: WP_045375888.1 and WP_045383930.1 and WP_045384305.1 and WP_045384308.1

6. Fatty acid oxidation (octadecanoate) (FAO3)
   ATP + 9 CoA + 8 FAD + 8 H2O + 8 NAD+ + Octadecanoate (n-C18:0) => 9 Acetyl-CoA + AMP + 8 FADH2 + 8 H+ + 8 NADH + Diphosphate  (cytosol)
   Genes: WP_045375888.1 and WP_045383930.1 and WP_045384305.1 and WP_045384308.1

7. Fatty acid synthase  n C140 (FAS140), EC 2.3.1.85
   Dodecanoate (n-C12:0) + 3 H+ + Malonyl-CoA + 2 NADPH => CO2 + CoA + H2O + 2 NADP+ + Tetradecanoate (n-C14:0)  (cytosol)
   Genes: WP_045375800.1

8. Fatty acid oxidation (tetradecanoate) (FAO1)
   ATP + 7 CoA + 6 FAD + 6 H2O + 6 NAD+ + Tetradecanoate (n-C14:0) => 7 Acetyl-CoA + AMP + 6 FADH2 + 6 H+ + 6 NADH + Diphosphate  (cytosol)
   Genes: WP_045375888.1 and WP_045383930.1 and WP_045384305.1 and WP_045384308.1

9. FAS200
   3 H+ + Malonyl-CoA + 2 NADPH + Octadecanoate (n-C18:0) => CO2 + CoA + H2O + 2 NADP+ + Arachidic acid  (cytosol)

10. PLCD
   H2O + Phosphatidyl 1D myo inositol => 1,2-Diacyl-sn-glycerol (dihexadecanoyl, n-C16:0) + H+ + 1D-myo-Inositol 1-phosphate  (cytosol)

Genes: WP_045384826.1, WP_045374389.1, WP_045377799.1, WP_045375888.1, WP_045383930.1, WP_045384305.1, WP_045384308.1, WP_045375800.1